Arginine biosynthesis in Orientia tsutsugamushi Ikeda

Genome GCF_000010205.1 (Alphaproteobacteria); 2 of 12 orthologous groups present.

- ArgB, N-acetylglutamate kinase (COG0548; EC 2.7.2.8): OTT_RS04025 (WP_012461438.1, 313 aa)
  N-acetyl-L-glutamate + ATP = N-acetyl-L-glutamyl 5-phosphate + ADP
- ArgE, Acetylornithine deacetylase (COG0624; EC 3.5.1.16): OTT_RS03820 (WP_012461403.1, 388 aa)
  N(2)-acetyl-L-ornithine + H2O = L-ornithine + acetate
Not found in this genome: ArgA (COG1246), ArgJ (COG1364), ArgC (COG0002), ArgD (COG0160), ArgD (COG4992), CarA (COG0505), CarB (COG0458), ArgF (COG0078), ArgG (COG0137), ArgH (COG0165)
